Polyketide sugar unit biosynthesis - Limnospira indica
KEGG pathway lix00523
Organism: Limnospira indica (Prokaryotes > Bacteria > Cyanobacteriota > Limnospira)
The steps and any description are KEGG's general ones. This genome's genes are matched to them by orthology.
Only part of this genome's gene assignments is listed here.
Class: Metabolism > Metabolism of terpenoids and polyketides

## dTDP-L-Rha biosynthesis, Glc-1P => dTDP-L-Rha (module M00793, complete in this genome)
1. D-Glucose 1-phosphate => dTDP-glucose. Reaction R02328.
2. dTDP-glucose => dTDP-4-oxo-6-deoxy-D-glucose. dTDP-glucose <=> dTDP-4-oxo-6-deoxy-D-glucose + H2O (R06513, EC 4.2.1.46). Catalysed by dTDP-glucose 4,6-dehydratase: rfbB (H2674_15770).
3. dTDP-4-oxo-6-deoxy-D-glucose <=> dTDP-4-dehydro-beta-L-rhamnose (R06514, EC 5.1.3.13). Catalysed by dTDP-4-dehydrorhamnose 3,5-epimerase: rfbC (H2674_09170).
4. dTDP-4-dehydro-beta-L-rhamnose => dTDP-L-rhamnose. Reaction R02777.

## Modules complete in this genome
  dTDP-L-Rha biosynthesis, Glc-1P => dTDP-L-Rha (M00793)
